Apoptosis - Propithecus coquereli (Coquerel's sifaka)
KEGG pathway pcoq04210
Organism: Propithecus coquereli (Coquerel's sifaka) (Eukaryotes > Animals > Mammals > Primates)
The steps and any description are KEGG's general ones. This genome's genes are matched to them by orthology.
Class: Cellular Processes > Cell growth and death

Apoptosis is a genetically programmed process for the elimination of damaged or redundant cells by activation of caspases (aspartate-specific cysteine proteases). The onset of apoptosis is controlled by numerous interrelating processes. The 'extrinsic' pathway involves stimulation of members of the tumor necrosis factor (TNF) receptor subfamily, such as TNFRI, CD95/Fas or TRAILR (death receptors), located at the cell surface, by their specific ligands, such as TNF-alpha, FasL or TRAIL, respectively. The 'intrinsic' pathway is activated mainly by non-receptor stimuli, such as DNA damage, ER stress, metabolic stress, UV radiation or growth-factor deprivation. The central event in the 'intrinsic' pathway is the mitochondrial outer membrane permeabilization (MOMP), which leads to the release of cytochrome c. These two pathways converge at the level of effector caspases, such as caspase-3 and caspase-7. The third major pathway is initiated by the constituents of cytotoxic granules (e.g. Perforin and Granzyme B) that are released by CTLs (cytotoxic T-cells) and NK (natural killer) cells. Granzyme B, similarly to the caspases, cleaves its substrates after aspartic acid residues, suggesting that this protease has the ability to activate members of the caspase family directly. It is the balance between the pro-apoptotic and anti-apoptotic signals that eventually determines whether cells will undergo apoptosis, survive or proliferate. TNF family of ligands activates anti-apoptotic or cell-survival signals as well as apoptotic signals. NGF and Interleukin-3 promotes the survival, proliferation and differentiation of neurons or hematopoietic cells, respectively. Withdrawal of these growth factors leads to cell death, as described above.

## Interactions and regulation (reference wiring, genes placed by orthology)
TNFSF10 activates 105825241 [TNFRSF10A_B]/105826925 [TNFRSF10A_B]/105807185 [TNFRSF10A_B].
105825241 [TNFRSF10A_B]/105826925 [TNFRSF10A_B]/105807185 [TNFRSF10A_B] activates FADD.
FADD activates CASP8 and CASP10.
CASP10 activates BID.
CASP8 activates CASP6, CASP3, CASP7 and BID.
CASP6 inhibits LMNA/LMNB1/LMNB2 and ACTG1/ACTB.
CASP7 inhibits PARP1 group (PARP1, PARP2, PARP4, PARP3) and ACTG1/ACTB.
CASP3 inhibits SPTAN1, PARP1 group, DFFA and ACTG1/ACTB.
FASLG activates FAS.
FAS activates FADD and DAXX.
DAXX activates MAP3K5.
MAP3K5 activates MAPK9/MAPK10/105815999 [JNK] by phosphorylation.
MAPK9/MAPK10/105815999 [JNK] inhibits BCL2L1/105814728 [BCL2L1] and BCL2 by phosphorylation.
MAPK9/MAPK10/105815999 [JNK] activates BID.
MAPK9/MAPK10/105815999 [JNK] activates BAD, JUN and FOS by phosphorylation.
BAD inhibits BCL2.
BCL2 inhibits BAX and BAK1.
BCL2L1/105814728 [BCL2L1] inhibits BAX and BAK1.
FOS induces expression of TP53, FAS, FASLG, BCL2L11 and HRK.
JUN induces expression of TP53, FAS, FASLG, BCL2L11 and HRK.
CFLAR inhibits CASP8 and CASP10.
The complex of TRAF2 + ERN1 activates MAP3K5.
EIF2AK3 phosphorylates EIF2S1/105815896 [EIF2S1].
EIF2S1/105815896 [EIF2S1] activates ATF4.
ATF4 induces expression of DDIT3.
DDIT3 indirectly inhibits BCL2L1/105814728 [BCL2L1] and BCL2.
Calcium cation activates CAPN1/CAPN2.
GZMB inhibits TUBAL3 group (TUBAL3, TUBA4A, TUBA1A, TUBA8, 105819624 [TUBA], 105815399 [TUBA], 105815409 [TUBA], 105815498 [TUBA], 105815885 [TUBA]), MCL1/105822480 [MCL1], LMNA/LMNB1/LMNB2, PARP1 group and DFFA.
GZMB activates CASP3, CASP7, CASP8 and BID.
TNF activates TNFRSF1A.
TNFRSF1A activates the complex of FADD + TRADD and the complex of TRAF2 + RIPK1 + TRADD.
The complex of FADD + TRADD activates CASP8 and CASP10.
TRAF2 activates DAB2IP and MAP3K14.
DAB2IP activates MAP3K5.
MAP3K14 activates CHUK/IKBKB/IKBKG by phosphorylation.
CHUK/IKBKB/IKBKG phosphorylates NFKBIA.
NFKBIA dissociates from NFKB1/RELA.
NFKB1/RELA induces expression of PTPN13, CFLAR, BIRC2 group (BIRC2, BIRC3, XIAP, BIRC5), GADD45B/GADD45G/GADD45A, TRAF1/TRAF2, BCL2L1/105814728 [BCL2L1] and BCL2A1.
The complex of CASP2 + PIDD1 activates BID.
CTSB group (CTSB, CTSC, CTSD, CTSF, CTSH, CTSK, CTSL, CTSV, CTSO, CTSS, CTSW, CTSZ) inhibits BCL2L1/105814728 [BCL2L1], BCL2 and BIRC2 group.
CTSB group activates BID.
BIRC2 group inhibits CASP9, CASP3 and CASP7.
CASP9 inhibits PARP1 group.
CASP9 activates CASP6, CASP3 and CASP7.
MCL1/105822480 [MCL1] inhibits BCL2L11.
BCL2L11 inhibits BCL2L1/105814728 [BCL2L1] and BCL2.
BCL2L11 activates BAX.
DIABLO inhibits BIRC2 group.
SEPTIN4/105813672 [SEPT4] inhibits BIRC2 group.
HTRA2 inhibits BIRC2 group.
ATM activates TP53 by phosphorylation.
TP53 induces expression of BAK1, BAX, PIDD1, BID, APAF1, FAS, 105825241 [TNFRSF10A_B]/105826925 [TNFRSF10A_B]/105807185 [TNFRSF10A_B], BBC3 and PMAIP1.
PMAIP1 inhibits BCL2 and BCL2L1/105814728 [BCL2L1].
BBC3 inhibits BCL2 and BCL2L1/105814728 [BCL2L1].
105812509 [CYC] group (105812509 [CYC], 105807375 [CYC], 105815609 [CYC], 105810555 [CYC]) activates CASP9.
105812509 [CYC] group binds APAF1.
APAF1 activates CASP9.
NGF activates NTRK1.
NTRK1 indirectly activates PIK3CD group (PIK3CD, PIK3CB, PIK3CA, PIK3R1, PIK3R2, PIK3R3) and HRAS/KRAS/NRAS.
HRAS/KRAS/NRAS activates RAF1.
RAF1 activates MAP2K1/MAP2K2 by phosphorylation.
MAP2K1/MAP2K2 activates MAPK3/MAPK1 by phosphorylation.
MAPK3/MAPK1 indirectly induces expression of BCL2.
PIK3CD group activates Phosphatidylinositol-3,4,5-trisphosphate.
Phosphatidylinositol-3,4,5-trisphosphate activates PDPK1.
PDPK1 activates AKT2/AKT1/AKT3 by phosphorylation.
AKT2/AKT1/AKT3 inhibits BAD by phosphorylation.
AKT2/AKT1/AKT3 activates CHUK/IKBKB/IKBKG by phosphorylation.
IL3RA/CSF2RB activates HRAS/KRAS/NRAS.
IL3RA/CSF2RB indirectly activates PIK3CD group.

## Genes
TNFSF10 (105806953): tumor necrosis factor ligand superfamily member 10 [K04721]
105825241: tumor necrosis factor receptor superfamily member 10A-like [K04722]
105826925: tumor necrosis factor receptor superfamily member 10B-like [K04722]
105807185: tumor necrosis factor receptor superfamily member 10A-like [K04722]
FASLG (105821114): tumor necrosis factor ligand superfamily member 6 isoform X1 [K04389]
FAS (105822691): tumor necrosis factor receptor superfamily member 6 [K04390]
FADD (105827473): FAS-associated death domain protein [K02373]
TNF (105817905): tumor necrosis factor isoform X1 [K03156]
TNFRSF1A (105805081): tumor necrosis factor receptor superfamily member 1A [K03158]
TRADD (105823400): tumor necrosis factor receptor type 1-associated DEATH domain protein [K03171]
CFLAR (105819401): CASP8 and FADD-like apoptosis regulator [K04724]
CASP8 (105819477): caspase-8 [K04398; EC 3.4.22.61]
CASP10 (105819115): caspase-10 [K04400; EC 3.4.22.63]
CASP6 (105818980): caspase-6 [K04396; EC 3.4.22.59]
CASP3 (105810111): caspase-3 [K02187; EC 3.4.22.56]
CASP7 (105826018): caspase-7 [K04397; EC 3.4.22.60]
BID (105815816): BH3-interacting domain death agonist [K04726]
BAX (105809316): apoptosis regulator BAX [K02159]
BAK1 (105821684): bcl-2 homologous antagonist/killer isoform X1 [K14021]
DIABLO (105825653): diablo homolog, mitochondrial isoform X1 [K10522]
105813672: uncharacterized protein C17orf47 homolog [K16943]
SEPTIN4 (105813674): septin-4 isoform X1 [K16943]
HTRA2 (105821488): serine protease HTRA2, mitochondrial [K08669; EC 3.4.21.108]
105812509: cytochrome c [K08738]
105807375: cytochrome c [K08738]
105815609: cytochrome c [K08738]
105810555: cytochrome c [K08738]
APAF1 (105826075): apoptotic protease-activating factor 1 [K02084]
CASP9 (105825008): caspase-9 [K04399; EC 3.4.22.62]
PRF1 (105821806): perforin-1 [K07818]
GZMB (105812752): granzyme B [K01353; EC 3.4.21.79]
105819624: tubulin alpha-8 chain-like [K07374]
TUBAL3 (105826892): tubulin alpha chain-like 3 [K07374]
TUBA4A (105808789): tubulin alpha-4A chain isoform X1 [K07374]
TUBA1A (105815384): tubulin alpha-1A chain isoform X1 [K07374]
105815399: tubulin alpha chain-like [K07374]
105815409: tubulin alpha-1C chain [K07374]
105815498: tubulin alpha-1B chain-like [K07374]
TUBA8 (105815811): tubulin alpha-8 chain [K07374]
105815885: tubulin alpha chain-like [K07374]
MCL1 (105821931): induced myeloid leukemia cell differentiation protein Mcl-1 isoform X1 [K02539]
105822480: myeloid leukemia cell differntiation protein MCL-1 [K02539]
ACTG1 (105819999): actin, cytoplasmic 2 [K05692]
ACTB (105805953): actin, cytoplasmic 1 [K05692]
SPTAN1 (105806574): spectrin alpha chain, non-erythrocytic 1 isoform X1 [K06114]
LMNA (105821834): lamin [K12641]
LMNB1 (105826355): lamin-B1 [K07611]
LMNB2 (105811981): lamin-B2 [K07611]
PARP1 (105810394): poly [ADP-ribose] polymerase 1 [K24070; EC 2.4.2.30]
PARP4 (105808109): poly [ADP-ribose] polymerase 4 [K10798; EC 2.4.2.-]
PARP3 (105814392): poly [ADP-ribose] polymerase 3 [K10798; EC 2.4.2.-]
PARP2 (105814512): poly [ADP-ribose] polymerase 2 [K10798, K28005; EC 2.4.2.-, 2.4.2.30]
DFFA (105824986): DNA fragmentation factor subunit alpha [K02310]
DFFB (105823006): DNA fragmentation factor subunit beta [K02311; EC 3.-.-.-]
ENDOG (105806593): endonuclease G, mitochondrial [K01173]
AIFM1 (105817653): apoptosis-inducing factor 1, mitochondrial [K04727; EC 1.-.-.-]
ERN1 (105825063): serine/threonine-protein kinase/endoribonuclease IRE1 [K08852; EC 2.7.11.1, 3.1.26.-]
TRAF2 (105818690): TNF receptor-associated factor 2 [K03173; EC 2.3.2.27]
ITPR1 (105812706): inositol 1,4,5-trisphosphate receptor type 1 isoform X1 [K04958]
ITPR2 (105807599): inositol 1,4,5-trisphosphate receptor type 2 [K04959]
ITPR3 (105821681): inositol 1,4,5-trisphosphate receptor type 3 [K04960]
CAPN1 (105827335): calpain-1 catalytic subunit [K01367; EC 3.4.22.52]
CAPN2 (105810138): calpain-2 catalytic subunit [K03853; EC 3.4.22.53]
EIF2AK3 (105810299): eukaryotic translation initiation factor 2-alpha kinase 3 isoform X1 [K08860; EC 2.7.11.1]
EIF2S1 (105819858): eukaryotic translation initiation factor 2 subunit 1 [K03237]
105815896: translation initiation factor 2 subunit 1 [K03237]
ATF4 (105805232): cyclic AMP-dependent transcription factor ATF-4 [K04374]
DDIT3 (105816363): DNA damage-inducible transcript 3 protein [K04452]
CTSB (105811637): cathepsin B [K01363; EC 3.4.22.1]
CTSC (105808237): dipeptidyl peptidase 1 isoform X1 [K01275; EC 3.4.14.1]
CTSD (105816553): cathepsin D [K01379; EC 3.4.23.5]
CTSF (105827466): cathepsin F [K01373; EC 3.4.22.41]
CTSH (105822761): pro-cathepsin H [K01366; EC 3.4.22.16]
CTSK (105821962): cathepsin K [K01371; EC 3.4.22.38]
CTSL (105822404): cathepsin L1 [K01365; EC 3.4.22.15]
CTSV (105816430): cathepsin L2 [K01365; EC 3.4.22.15]
CTSO (105811126): cathepsin O [K01374; EC 3.4.22.42]
CTSS (105821963): cathepsin S [K01368; EC 3.4.22.27]
CTSW (105827350): cathepsin W [K08569; EC 3.4.22.-]
CTSZ (105820086): cathepsin Z [K08568; EC 3.4.18.1]
BIRC2 (105822276): baculoviral IAP repeat-containing protein 2 [K16060]
BIRC3 (105822279): baculoviral IAP repeat-containing protein 3 [K16060]
XIAP (105826835): E3 ubiquitin-protein ligase XIAP [K04725; EC 2.3.2.27]
BIRC5 (105824013): baculoviral IAP repeat-containing protein 5 [K08731]
BCL2L11 (105808300): bcl-2-like protein 11 isoform X1 [K16341]
105814728: bcl-2-like protein 1 isoform X1 [K04570]
BCL2L1 (105804942): bcl-2-like protein 1 [K04570]
BCL2 (105811149): apoptosis regulator Bcl-2 [K02161]
DAXX (105821682): death domain-associated protein 6 [K02308]
RIPK1 (105816051): receptor-interacting serine/threonine-protein kinase 1 [K02861; EC 2.7.11.1]
DAB2IP (105826457): disabled homolog 2-interacting protein [K19901]
MAP3K5 (105827162): mitogen-activated protein kinase kinase kinase 5 [K04426; EC 2.7.11.25]
MAPK9 (105823643): mitogen-activated protein kinase 9 isoform X1 [K04440; EC 2.7.11.24]
MAPK10 (105812700): mitogen-activated protein kinase 10 isoform X1 [K04440; EC 2.7.11.24]
105815999: mitogen-activated protein kinase 8 [K04440; EC 2.7.11.24]
BAD (105827296): bcl2-associated agonist of cell death [K02158]
JUN (105806347): transcription factor AP-1 [K04448]
FOS (105819831): proto-oncogene c-Fos [K04379]
TP53 (105819395): cellular tumor antigen p53 [K04451]
HRK (105825191): activator of apoptosis harakiri [K02512]
MAP3K14 (105824147): mitogen-activated protein kinase kinase kinase 14 [K04466; EC 2.7.11.25]
CHUK (105824261): inhibitor of nuclear factor kappa-B kinase subunit alpha [K04467; EC 2.7.11.10]
IKBKB (105819687): inhibitor of nuclear factor kappa-B kinase subunit beta isoform X1 [K07209; EC 2.7.11.10]
IKBKG (105824538): NF-kappa-B essential modulator isoform X1 [K07210]
NFKBIA (105821530): NF-kappa-B inhibitor alpha [K04734]
NFKB1 (105819191): nuclear factor NF-kappa-B p105 subunit isoform X1 [K02580]
RELA (105827383): transcription factor p65 isoform X1 [K04735]
PTPN13 (105812704): tyrosine-protein phosphatase non-receptor type 13 isoform X1 [K02374]
GADD45B (105811966): growth arrest and DNA damage-inducible protein GADD45 beta [K04402]
GADD45G (105817781): growth arrest and DNA damage-inducible protein GADD45 gamma [K04402]
GADD45A (105817934): growth arrest and DNA damage-inducible protein GADD45 alpha [K04402]
TRAF1 (105826431): TNF receptor-associated factor 1 [K03172]
BCL2A1 (105823014): bcl-2-related protein A1 [K02162]
ATM (105822182): LOW QUALITY PROTEIN: serine-protein kinase ATM [K04728; EC 2.7.11.1]
PIDD1 (105816535): p53-induced death domain-containing protein 1 [K10130]
BBC3 (105817577): bcl-2-binding component 3 [K10132]
PMAIP1 (105816366): phorbol-12-myristate-13-acetate-induced protein 1 [K10131]
CASP2 (105815440): caspase-2 [K02186; EC 3.4.22.55]
NGF (105810582): beta-nerve growth factor [K02582]
NTRK1 (105821881): high affinity nerve growth factor receptor isoform X1 [K03176; EC 2.7.10.1]
IL3RA (105820355): interleukin-3 receptor subunit alpha isoform X1 [K04737]
CSF2RB (105805213): cytokine receptor common subunit beta [K04738]
PIK3CD (105824997): phosphatidylinositol 4,5-bisphosphate 3-kinase catalytic subunit delta isoform [K00922; EC 2.7.1.153]
PIK3CB (105826540): phosphatidylinositol 4,5-bisphosphate 3-kinase catalytic subunit beta isoform [K00922; EC 2.7.1.153]
PIK3CA (105806240): LOW QUALITY PROTEIN: phosphatidylinositol 4,5-bisphosphate 3-kinase catalytic subunit alpha isoform [K00922; EC 2.7.1.153]
PIK3R1 (105826612): phosphatidylinositol 3-kinase regulatory subunit alpha isoform X1 [K02649]
PIK3R2 (105818191): phosphatidylinositol 3-kinase regulatory subunit beta [K02649]
PIK3R3 (105814042): phosphatidylinositol 3-kinase regulatory subunit gamma [K02649]
PDPK1 (105813132): 3-phosphoinositide-dependent protein kinase 1 [K06276; EC 2.7.11.1]
AKT2 (105820591): RAC-beta serine/threonine-protein kinase [K04456; EC 2.7.11.1]
AKT1 (105812606): RAC-alpha serine/threonine-protein kinase [K04456; EC 2.7.11.1]
AKT3 (105810397): RAC-gamma serine/threonine-protein kinase isoform X1 [K04456; EC 2.7.11.1]
HRAS (105816561): GTPase HRas isoform X1 [K02833]
KRAS (105807545): GTPase KRas [K07827]
NRAS (105810591): GTPase NRas [K07828]
RAF1 (105819002): RAF proto-oncogene serine/threonine-protein kinase isoform X1 [K04366; EC 2.7.11.1]
MAP2K1 (105810783): dual specificity mitogen-activated protein kinase kinase 1 [K04368; EC 2.7.12.2]
MAP2K2 (105811965): dual specificity mitogen-activated protein kinase kinase 2 [K04369; EC 2.7.12.2]
MAPK3 (105823104): mitogen-activated protein kinase 3 [K04371; EC 2.7.11.24]
MAPK1 (105810199): mitogen-activated protein kinase 1 [K04371; EC 2.7.11.24]

## Compounds on the reference map, across all species
Hydrogen peroxide; Calcium cation; Sphingosine; Phosphatidylinositol-3,4,5-trisphosphate

## Related pathways
MAPK signaling pathway; Calcium signaling pathway; NF-kappa B signaling pathway; p53 signaling pathway; Protein processing in endoplasmic reticulum; PI3K-Akt signaling pathway; Natural killer cell mediated cytotoxicity; TNF signaling pathway
